Organism: Symmachiella dynata Mal52, genome GCF_007747995.1 (Planctomycetota); 2 of 18 orthologous groups of one pathway present.

- VirB10, Type IV secretion/DNA transfer system protein VirB10/TraF (COG2948): Mal52_RS02200 (WP_145374012.1, 986 aa)
- VirD4, Type IV secretion/DNA transfer system ATPase VirD4/TraG/TraD (COG3505): Mal52_RS06540 (WP_145374906.1, 619 aa), Mal52_RS17405 (WP_145377600.1, 390 aa)
Not found in this genome: VirB1 (COG6031), VirB2 (COG3838), VirB3 (COG3702), VirB4 (COG3451), VirB5 (COG6032), VirB6 (COG3704), VirB7 (COG6033), VirB8 (COG3736), VirB9 (COG3504), VirB11 (COG0630), VirD2 (COG3843), VirJ (COG3946), TraF (COG4959), TrbD (COG5268), TrbF (COG3701), TrbL (COG3846)

Pathway or system: Type IV secretion system.
